A KEGG organism pathway
Organism: Mycolicibacterium flavescens (Prokaryotes > Bacteria > Actinomycetota > Mycolicibacterium)
The steps and any description are KEGG's general ones. This genome's genes are matched to them by orthology.

## Reaction sequence 1
1) L-Glutamate => 4-Aminobutanoate. L-Glutamate <=> 4-Aminobutanoate + CO2 (R00261, EC 4.1.1.15). Catalysed by glutamate decarboxylase: gadB (NCTC10271_04015).
2) 4-Aminobutanoate <=> Succinate semialdehyde. 4-Aminobutanoate + 2-Oxoglutarate <=> Succinate semialdehyde + L-Glutamate (R01648, EC 2.6.1.19). Catalysed by 4-aminobutyrate aminotransferase: puuE (NCTC10271_00280).
3) Succinate semialdehyde => Succinate. Succinate semialdehyde + NAD+ + H2O <=> Succinate + NADH + H+ (R00713, EC 1.2.1.16). Catalysed by succinate-semialdehyde dehydrogenase / glutarate-semialdehyde dehydrogenase: gabD_1 (NCTC10271_00281), gabD_2 (NCTC10271_00887), puuC (NCTC10271_02425). Alternatively: Succinate semialdehyde + NADP+ + H2O <=> Succinate + NADPH + H+ (R00714, EC 1.2.1.16, 1.2.1.79). Catalysed by succinate-semialdehyde dehydrogenase / glutarate-semialdehyde dehydrogenase: gabD_1, gabD_2, puuC.

## Reaction sequence 2 (genes listed for only part of it)
1) Acetyl-CoA <=> Acetoacetyl-CoA. 2 Acetyl-CoA <=> CoA + Acetoacetyl-CoA (R00238, EC 2.3.1.16, 2.3.1.9). Catalysed by acetyl-CoA C-acetyltransferase: fadI (NCTC10271_04871), pcaF_1 (NCTC10271_00484), fadA_1 (NCTC10271_00497), NCTC10271_00530, fadA_2 (NCTC10271_00701), bktB (NCTC10271_00835), NCTC10271_00895, pcaF_3 (NCTC10271_01067), NCTC10271_01397, fadA_5 (NCTC10271_01567), NCTC10271_01583, NCTC10271_02520, paaJ (NCTC10271_03598), thlA_2 (NCTC10271_03610), NCTC10271_03584.
2) Acetoacetyl-CoA + Acetyl-CoA => (S)-3-Hydroxy-3-methylglutaryl-CoA. (S)-3-Hydroxy-3-methylglutaryl-CoA + CoA <=> Acetyl-CoA + H2O + Acetoacetyl-CoA (R01978, EC 2.3.3.10). Catalysed by hydroxymethylglutaryl-CoA synthase: NCTC10271_01582.
3) (S)-3-Hydroxy-3-methylglutaryl-CoA => Acetoacetate + Acetyl-CoA. (S)-3-Hydroxy-3-methylglutaryl-CoA <=> Acetyl-CoA + Acetoacetate (R01360, EC 4.1.3.4). Catalysed by hydroxymethylglutaryl-CoA lyase: yngG (NCTC10271_03734).
4) Acetoacetate <=> (R)-3-Hydroxybutanoate. (R)-3-Hydroxybutanoate + NAD+ <=> Acetoacetate + NADH + H+ (R01361, EC 1.1.1.30). Catalysed by 3-hydroxybutyrate dehydrogenase: bdhA_1 (NCTC10271_00472).
5) From the product of step 3: Acetoacetate => Acetone. Reaction R01366. No gene is listed for this step.

## Further reactions
- Acetoacetate => Acetoacetyl-CoA. ATP + Acetoacetate + CoA <=> AMP + Diphosphate + Acetoacetyl-CoA (R01357, EC 6.2.1.16). Catalysed by acetoacetyl-CoA synthetase: acsA_1 (NCTC10271_00473).
- Methyl acetate => Methanol. Methyl acetate + H2O <=> Acetate + Methanol (R10705, EC 3.1.1.114). Catalysed by methyl acetate hydrolase: estB_4 (NCTC10271_04240).
- Succinate <=> Fumarate. Quinone + Succinate <=> Hydroquinone + Fumarate (R02164, EC 1.3.5.1). Catalysed by succinate dehydrogenase flavoprotein subunit: sdhA_2 (NCTC10271_04857), frdA (NCTC10271_05032), sdhA_1 (NCTC10271_03940); succinate dehydrogenase iron-sulfur subunit: frdB (NCTC10271_04858), sdhB (NCTC10271_03941); succinate dehydrogenase cytochrome b subunit: NCTC10271_03938; succinate dehydrogenase membrane anchor subunit: NCTC10271_03939.
- (R)-Malate <=> Pyruvate. (R)-Malate + NAD+ <=> Pyruvate + CO2 + NADH + H+ (R00215, EC 1.1.1.83). Catalysed by tartrate dehydrogenase/decarboxylase / D-malate dehydrogenase: dmlA (NCTC10271_04214).
- Pyruvate => (S)-2-Acetolactate. (S)-2-Acetolactate + CO2 <=> 2 Pyruvate (R00226, EC 2.2.1.6). Catalysed by acetolactate synthase I/II/III large subunit: ilvG (NCTC10271_04069), ilvB1 (NCTC10271_03429); acetolactate synthase I/III small subunit: ilvH (NCTC10271_03428).
- Diacetyl => (S)-Acetoin. Diacetyl + NADH + H+ <=> (S)-Acetoin + NAD+ (R09078, EC 1.1.1.304). Catalysed by meso-butanediol dehydrogenase / (S,S)-butanediol dehydrogenase / diacetyl reductase: lvr_7 (NCTC10271_01875), xecE (NCTC10271_03552).
- (S)-Acetoin <=> (S,S)-Butane-2,3-diol. (S,S)-Butane-2,3-diol + NAD+ <=> (S)-Acetoin + NADH + H+ (R03707, EC 1.1.1.76). Catalysed by meso-butanediol dehydrogenase / (S,S)-butanediol dehydrogenase / diacetyl reductase: lvr_7, xecE.
- Pyruvate => Acetyl-CoA. 2 Reduced ferredoxin + Acetyl-CoA + CO2 + 2 H+ <=> 2 Oxidized ferredoxin + Pyruvate + CoA (R01196, EC 1.2.7.11). Catalysed by 2-oxoglutarate/2-oxoacid ferredoxin oxidoreductase subunit alpha: NCTC10271_01689; 2-oxoglutarate/2-oxoacid ferredoxin oxidoreductase subunit beta: NCTC10271_01690.
- Butanal => Butanoyl-CoA. Butanal + CoA + NAD+ <=> Butanoyl-CoA + NADH + H+ (R01172, EC 1.2.1.10). Catalysed by acetaldehyde dehydrogenase: bphJ (NCTC10271_00509).
- Crotonoyl-CoA <=> (S)-3-Hydroxybutanoyl-CoA. (S)-3-Hydroxybutanoyl-CoA <=> Crotonoyl-CoA + H2O (R03026, EC 4.2.1.17). Catalysed by enoyl-CoA hydratase: echA8_3 (NCTC10271_01064), NCTC10271_01643, echA8_11 (NCTC10271_02830), NCTC10271_03471; 3-hydroxyacyl-CoA dehydrogenase / enoyl-CoA hydratase / 3-hydroxybutyryl-CoA epimerase: fadJ (NCTC10271_00702).
- (S)-3-Hydroxybutanoyl-CoA <=> Acetoacetyl-CoA. (S)-3-Hydroxybutanoyl-CoA + NAD+ <=> Acetoacetyl-CoA + NADH + H+ (R01975, EC 1.1.1.35). Catalysed by 3-hydroxyacyl-CoA dehydrogenase / enoyl-CoA hydratase / 3-hydroxybutyryl-CoA epimerase: fadJ.
- (S)-3-Hydroxybutanoyl-CoA <=> Acetoacetyl-CoA. (S)-3-Hydroxybutanoyl-CoA + NADP+ <=> Acetoacetyl-CoA + NADPH + H+ (R01976, EC 1.1.1.157). Catalysed by 3-hydroxybutyryl-CoA dehydrogenase: fadB2 (NCTC10271_04508).
- (S)-3-Hydroxybutanoyl-CoA <=> (R)-3-Hydroxybutanoyl-CoA (R03276, EC 5.1.2.3). Catalysed by 3-hydroxyacyl-CoA dehydrogenase / enoyl-CoA hydratase / 3-hydroxybutyryl-CoA epimerase: fadJ.
- Maleic acid <=> Fumarate (R01087, EC 5.2.1.1). Catalysed by maleate isomerase: NCTC10271_00284.
- meso-2,3-Butanediol <=> (R)-Acetoin. meso-2,3-Butanediol + NAD+ <=> (R)-Acetoin + NADH + H+ (R10505, EC 1.1.1.-). Catalysed by meso-butanediol dehydrogenase / (S,S)-butanediol dehydrogenase / diacetyl reductase: lvr_7, xecE.

Name of this pathway: Butanoate metabolism - Mycolicibacterium flavescens
KEGG pathway mflv00650
Class: Metabolism > Carbohydrate metabolism

## Modules complete in this genome
- GABA (gamma-Aminobutyrate) shunt (M00027)
